Molybdopterin biosynthesis in Bacillus thermotolerans

Class: Cofactor biosynthesis. Proteins placed by automatic annotation (unreviewed entries).

Member: molybdopterin molybdotransferase (EC 2.10.1.1). Genes: QY95_02522 (A0A0F5I1S9), QY95_02234 (A0A0F5I1T7)
  adenylyl-molybdopterin + molybdate = Mo-molybdopterin + AMP + H(+) [RHEA:35047]
Member: GTP 3',8-cyclase (EC 4.1.99.22). Genes: moaA (QY95_02519, A0A0F5I0A9)
  GTP + AH2 + S-adenosyl-L-methionine = (8S)-3',8-cyclo-7,8-dihydroguanosine 5'-triphosphate + 5'-deoxyadenosine + L-methionine + A + H(+) [RHEA:49576]
Member: cyclic pyranopterin monophosphate synthase (EC 4.6.1.17). Genes: moaC (QY95_02231, A0A0F5I258)
  (8S)-3',8-cyclo-7,8-dihydroguanosine 5'-triphosphate = cyclic pyranopterin phosphate + diphosphate [RHEA:49580]
Other members. Genes: QY95_02518 (A0A0F5HLR0), QY95_02232 (A0A0F5I3A3)
